MapMan bin: Redox homeostasis > controlled reactive oxygen generation
Species: Oropetium thomaeum
Database: MapMan bin assignment (PLAZA 5.0)
Identifier: 10.1
Parent bin: Redox homeostasis
Child terms with annotated genes: Redox homeostasis > controlled reactive oxygen generation > NADPH-oxidase (Rboh) (10); Redox homeostasis > controlled reactive oxygen generation > xanthine dehydrogenase (2)

Redox homeostasis > controlled reactive oxygen generation > NADPH-oxidase (Rboh) (10):
Ot_Chr10_g24098, Ot_Chr1_gn30837, Ot_Chr2_g05799, Ot_Chr3_g12417, Ot_Chr3_g18803, Ot_Chr3_g26742, Ot_Chr3_gn33764, Ot_Chr3_gn34087, Ot_Chr5_gn36182, Ot_Chr9_g02155

Redox homeostasis > controlled reactive oxygen generation > xanthine dehydrogenase (2):
Ot_Chr4_g26518, Ot_Chr4_gn34901
